Clusters of the STRING functional association network
Organism: Paenibacillus lautus
Each line gives the genes, then the name.

OME94545.1, OME94625.1, OME94800.1, OME94833.1, OME94868.1, OME94915.1, OME94916.1, OME95375.1, OME92725.1, OME92867.1, OME92900.1, OME92901.1, OME92902.1, OME92903.1, OME91976.1, OME91401.1, OME90598.1, OME90745.1, OME90746.1, OME90747.1, OME90748.1, OME90749.1, OME90750.1, OME90751.1, OME90753.1, OME89466.1, OME83205.1 -> Mostly uncharacterized, incl. Domain of unknown function (DUF4832), and GNAT-like C-terminal domain
OME94545.1, OME94625.1, OME94800.1, OME94833.1, OME94868.1, OME94915.1, OME94916.1, OME95375.1, OME92725.1, OME92867.1, OME91976.1, OME91401.1, OME90598.1, OME90753.1, OME89466.1, OME83205.1 -> Mostly uncharacterized, incl. SEC-C motif, and FR47-like protein
OME95349.1, OME90304.1, TrxB, OME89242.1, OME88603.1, TrxB-2 -> Thioredoxin reductase, and Thioredoxin
OME94625.1, OME94800.1, OME94833.1, OME95375.1, OME92725.1, OME92867.1, OME91976.1, OME90753.1, OME89466.1, OME83205.1 -> Mixed, incl. SEC-C motif, and GNAT-like C-terminal domain
OME94800.1, OME95375.1, OME92867.1, OME90753.1, OME89466.1 -> Mixed, incl. Intramembrane metalloprotease PrsW, and Domain of unknown function DUF4832
OME90745.1, OME90746.1, OME90747.1, OME90748.1, OME90751.1 -> Mixed, incl. Domain of unknown function DUF4832, and Domain of unknown function (DUF3502)
OME96414.1, OME96415.1, OME96416.1, BK123_03815, OME92245.1 -> Glycoside hydrolase family 38, N-terminal domain, and mannose-6-phosphate isomerase activity
BK123_25435, OME89713.1, OME89714.1, OME89715.1, OME89716.1, OME89717.1, OME89718.1 -> Mixed, incl. Platelet-activating factor acetylhydrolase, isoform II, and Phosphoglycerate/bisphosphoglycerate mutase, active site
OME94525.1, OME94526.1, BK123_34350, OME79646.1, OME76192.1, OME76193.1 -> Heme catabolic process, and Zinc-binding dehydrogenase
OME94680.1, OME94681.1, OME94682.1, OME94683.1, OME94684.1, OME90908.1, OME84191.1, OME84192.1, OME84193.1, OME84194.1, OME84195.1, OME84196.1 -> Mixed, incl. Alginate O-acetyltransferase AlgI, and DHHW protein
OME94680.1, OME94681.1, OME94682.1, OME94683.1, OME94684.1 -> Mixed, incl. DHHW protein, and MBOAT, membrane-bound O-acyltransferase family
OME96736.1, OME96796.1, OME95303.1, BK123_09685, OME95323.1, OME92692.1, htpG, OME92943.1, OME92944.1, OME92951.1, OME93080.1, OME92109.1, BK123_17650, BK123_19865, OME90667.1, OME90669.1, OME90670.1, glpK, OME89808.1, OME89262.1, OME89066.1, OME89067.1, OME89068.1, OME88918.1, OME88977.1, BK123_30985, OME86497.1, OME86011.1, OME85310.1, OME84944.1, OME83204.1 -> Mixed, incl. Mtb iron assimilation by chelation, and ANK repeat
OME84191.1, OME84192.1, OME84193.1, OME84194.1, OME84195.1 -> Mixed, incl. DHHW protein, and MBOAT, membrane-bound O-acyltransferase family
OME96736.1, OME96796.1, OME95303.1, OME92692.1, htpG, OME92951.1, OME93080.1, OME92109.1, BK123_17650, BK123_19865, OME90667.1, glpK, OME89808.1, OME89262.1, OME88918.1, OME88977.1, BK123_30985, OME86497.1, OME86011.1, OME85310.1, OME84944.1, OME83204.1 -> Mixed, incl. ANK repeat, and Adaptive Immune System
OME95140.1, OME95141.1, OME95142.1, OME95143.1, OME95144.1, OME95145.1, OME95309.1, OME95310.1, OME95396.1, azoR, OME89161.1, OME89162.1, OME89163.1 -> Mixed, incl. Transcription regulator PadR, N-terminal, and Protein of unknown function DUF1700
OME95309.1, OME95310.1, OME95396.1, azoR, OME89161.1, OME89162.1, OME89163.1 -> Mixed, incl. Protein of unknown function DUF1700, and NADH:quinone oxidoreductase, FMN-dependent
OME96736.1, OME95303.1, OME92692.1, htpG, OME92951.1, OME93080.1, BK123_17650, BK123_19865, OME90667.1, glpK, OME89262.1, OME88918.1, OME88977.1, BK123_30985, OME85310.1, OME84944.1, OME83204.1 -> Mixed, incl. ANK repeat, and Peptidase S1C
OME95140.1, OME95141.1, OME95142.1, OME95143.1, OME95144.1, OME95145.1 -> Mixed, incl. NADPH dehydrogenase YqjM-like, and Peptidase M23
OME96099.1, OME96100.1, OME96101.1, OME94529.1, OME94722.1, OME94853.1, OME94854.1, OME94858.1, OME94891.1, OME94892.1, OME95171.1, OME95389.1, OME95250.1, OME93651.1, OME93652.1, OME93653.1, OME92707.1, OME91933.1, OME92052.1, OME92359.1, OME92053.1, OME92054.1, OME92224.1, OME92225.1, BK123_20460, OME91008.1, OME90925.1, OME90196.1, OME90197.1, OME90198.1, OME89271.1, OME89069.1, OME89070.1, OME89071.1, OME89072.1, OME89073.1, OME88825.1, OME88515.1, OME88516.1, BK123_32035, OME84215.1, OME81571.1 -> Mixed, incl. Beta-lactamase, and BlaI transcriptional regulatory family
OME96099.1, OME96100.1, OME96101.1, OME94529.1, OME94722.1, OME94853.1, OME94854.1, OME94858.1, OME94891.1, OME94892.1, OME95171.1, OME92707.1, OME91933.1, OME92052.1, OME92359.1, OME92053.1, OME92054.1, OME92224.1, OME92225.1, BK123_20460, OME91008.1, OME90925.1, OME90196.1, OME90197.1, OME90198.1, OME89271.1, OME89069.1, OME89070.1, OME89071.1, OME89072.1, OME89073.1, OME88825.1, OME88515.1, OME88516.1, BK123_32035, OME84215.1, OME81571.1 -> Mixed, incl. Beta-lactamase, and BlaI transcriptional regulatory family
OME94529.1, OME94722.1, OME94853.1, OME94854.1, OME94858.1, OME94891.1, OME94892.1, OME95171.1, OME91933.1, OME92052.1, OME92359.1, OME92053.1, OME92054.1, BK123_20460, OME91008.1, OME90925.1, OME90196.1, OME90197.1, OME90198.1, OME89271.1, OME88825.1, OME88515.1, OME88516.1, BK123_32035, OME84215.1, OME81571.1 -> Mixed, incl. Beta-lactamase, and Peptidase S33
OME95303.1, OME92692.1, htpG, OME92951.1, BK123_17650, OME90667.1, glpK, OME89262.1, OME88918.1, OME84944.1, OME83204.1 -> Mixed, incl. ANK repeat, and Glycerol metabolism
OME94529.1, OME94891.1, OME94892.1, OME91933.1, OME92052.1, BK123_20460, OME90198.1, OME89271.1, OME88825.1, BK123_32035, OME84215.1 -> Beta-lactamase
OME94891.1, OME94892.1, OME92052.1, BK123_20460, OME90198.1, OME88825.1 -> Beta-lactamase
OME95303.1, OME92692.1, htpG, BK123_17650, OME89262.1, OME83204.1 -> ANK repeat, and Stress response
OME94858.1, OME95171.1, OME92359.1, OME92053.1, OME92054.1, OME91008.1, OME90925.1 -> Mixed, incl. Peptidase S33, and Mor transcription activator
OME96099.1, OME96100.1, OME96101.1, OME92707.1, OME92224.1, OME92225.1, OME89069.1, OME89070.1, OME89071.1, OME89072.1, OME89073.1 -> Mixed, incl. BlaI transcriptional regulatory family, and Peptidase M56
OME96100.1, OME96101.1, OME92707.1, OME89071.1, OME89072.1 -> BlaI transcriptional regulatory family, and Peptidase M56
OME95389.1, OME95250.1, OME93651.1, OME93652.1, OME93653.1 -> Peptidase S9, prolyl oligopeptidase, catalytic domain, and Response to iron ion
BK123_06090, OME93616.1, OME94031.1, OME92771.1, OME92837.1, OME92838.1, OME92839.1, OME92840.1, OME93147.1, OME92891.1, OME92892.1, OME93149.1, OME92893.1, OME93015.1, BK123_16865, OME92374.1, OME92277.1, OME91378.1, OME91483.1, OME90649.1, OME90650.1, OME90651.1, OME90652.1, OME90691.1, OME90717.1, OME90913.1, OME90914.1, OME90279.1, OME90280.1, OME90281.1, OME89287.1, OME89221.1, OME89222.1, OME88769.1, OME88770.1, OME88771.1, OME88772.1, OME88773.1, OME88774.1 -> Mixed, incl. Helix-turn-helix, type 11, and Domain of unknown function DUF418
BK123_06090, OME93616.1, OME94031.1, OME92771.1, OME92837.1, OME92838.1, OME92839.1, OME92840.1, OME93147.1, OME93015.1, BK123_16865, OME92374.1, OME92277.1, OME90649.1, OME90650.1, OME90651.1, OME90652.1, OME90717.1, OME90913.1, OME90914.1, OME90279.1, OME90280.1, OME90281.1, OME89287.1, OME89221.1, OME89222.1 -> Mixed, incl. Helix-turn-helix, type 11, and DNA damage-inducible protein DinB
BK123_06090, OME93616.1, OME94031.1, OME92837.1, OME92838.1, OME92839.1, OME92840.1, OME93015.1, BK123_16865, OME92374.1, OME92277.1, OME90649.1, OME90650.1, OME90651.1, OME90652.1, OME90717.1, OME90913.1, OME90914.1, OME89287.1, OME89221.1, OME89222.1 -> Helix-turn-helix, type 11, and DNA damage-inducible protein DinB
BK123_06090, OME93616.1, OME94031.1, OME93015.1, BK123_16865, OME92374.1, OME92277.1, OME90717.1, OME90913.1, OME90914.1, OME89287.1, OME89221.1, OME89222.1 -> Helix-turn-helix, type 11, and Enoyl-(Acyl carrier protein) reductase
BK123_06090, OME93616.1, OME94031.1, OME93015.1, OME90717.1, OME89287.1 -> Protein PafC
OME92771.1, OME93147.1, OME90279.1, OME90280.1, OME90281.1 -> Mixed, incl. Capsule synthesis protein, CapA, and Nucleotidyltransferase domain
OME92891.1, OME92892.1, OME93149.1, OME92893.1, OME91378.1, OME91483.1, OME90691.1, OME88769.1, OME88770.1, OME88771.1, OME88772.1, OME88773.1, OME88774.1 -> Mixed, incl. Domain of unknown function DUF418, and Bacterial PH domain
OME92891.1, OME92892.1, OME93149.1, OME92893.1, OME91378.1, OME91483.1, OME90691.1 -> Domain of unknown function DUF418, and Bacterial PH domain
OME88770.1, OME88771.1, OME88772.1, OME88773.1, OME88774.1 -> Mixed, incl. Domain of unknown function DUF4162, and ABC-2 family transporter protein
OME97004.1, OME96765.1, OME96937.1, OME94914.1, OME94917.1, OME95000.1, OME94015.1, OME93758.1, OME93759.1, OME93760.1, OME93761.1, OME93762.1, OME93955.1, OME93964.1, OME92710.1, OME92841.1, OME92894.1, OME92929.1, OME92016.1, OME92017.1, BK123_22310, OME90042.1, OME90043.1, OME90044.1, OME90045.1, OME90046.1, OME90047.1, OME90048.1, OME90049.1, OME90050.1, OME90051.1, OME90052.1, OME90053.1, OME90054.1, OME90055.1, OME90056.1, OME90376.1, OME90059.1, BK123_26120, BK123_30220, OME88562.1, OME88626.1, OME83200.1, OME83201.1, OME83202.1, OME83203.1, OME83211.1, OME82872.1, OME82874.1, OME76533.1 -> Mostly uncharacterized, incl. FHA domain, and Oxoprolinase family
OME97004.1, OME96765.1, OME96937.1, OME94015.1, OME93758.1, OME93759.1, OME93760.1, OME93761.1, OME93762.1, OME93955.1, OME93964.1, OME92710.1, OME92841.1, OME92894.1, OME92929.1, OME92016.1, OME92017.1, BK123_22310, OME90042.1, OME90043.1, OME90044.1, OME90045.1, OME90046.1, OME90047.1, OME90048.1, OME90049.1, OME90050.1, OME90051.1, OME90052.1, OME90053.1, OME90054.1, OME90055.1, OME90056.1, OME90376.1, OME90059.1, BK123_26120, OME83200.1, OME83201.1, OME83202.1, OME83203.1, OME83211.1, OME82872.1, OME82874.1, OME76533.1 -> Mostly uncharacterized, incl. FHA domain, and Oxoprolinase family
